2742601.4 (emmamglass/ProbioticsAndWomensHealth): Pyruvate metabolism
Organism: Limosilactobacillus portuensis
6 reactions and 10 genes.
The model file names no subsystems; reactions are grouped by the subsystem or pathway that their identifiers have in BiGG, VMH, KEGG or MetaCyc, so a group may be only a fragment of its pathway.
Identifiers like pfac:PFJ30894_01817 are KEGG genes, often of other species, which seem to stand in for this genome's matching genes.

1. Glyoxalase Ii, EC 3.1.2.6
   (R)-S-Lactoylglutathione + H2O <=> GSH + H+ + D-Lactate  (cytosol)
   Genes: pfac:PFJ30894_01817 or haxi:HAALTHF_35130n or pib:BBD41_28965

2. (R)-S-Lactoylglutathione methylglyoxal-lyase (isomerizing), EC 4.4.1.5
   (R)-S-Lactoylglutathione <=> 2-Oxopropanal + GSH  (cytosol)
   Genes: lor:AYI71_00765

3. D-Lactate Dehydrogenase, EC 1.1.1.28
   D-Lactate + NAD <=> Pyruvate + NADH + H+  (cytosol)
   Genes: lrt:LRI_0301 or lor:AYI71_04275 or lrt:LRI_0357

4. NTP:pyruvate O2-phosphotransferase, EC 2.7.1.40
   NTP + Pyruvate <=> NDP + Phosphoenolpyruvate + H+  (cytosol)
   Genes: lre:Lreu_0751

5. 'malic' enzyme, EC 1.1.1.38, 1.1.1.39
   NAD + L-Malate <=> NADH + CO2 + Pyruvate  (cytosol)
   Genes: cac:CA_C1589

6. Acylphosphatase, EC 3.6.1.7
   H2O + Acetylphosphate => Phosphate + Acetate + H+  (cytosol)
   Genes: lsj:LSJ_0571c

Genes: lrt:LRI_0301, lor:AYI71_04275, lrt:LRI_0357, pfac:PFJ30894_01817, haxi:HAALTHF_35130n, pib:BBD41_28965, lsj:LSJ_0571c, lre:Lreu_0751, cac:CA_C1589, lor:AYI71_00765